A KEGG organism pathway
Organism: Lysobacter enzymogenes M497-1 (Prokaryotes > Bacteria > other Gammaproteobacteria > Lysobacter)
The steps and any description are KEGG's general ones. This genome's genes are matched to them by orthology.

Reaction sequence 1 (genes listed for only part of it):
Step 1: Acetyl-CoA <=> Acetoacetyl-CoA. 2 Acetyl-CoA <=> CoA + Acetoacetyl-CoA (R00238, EC 2.3.1.9). Catalysed by acetyl-CoA C-acetyltransferase: LEN_0412, LEN_3032.
Step 2: Acetoacetyl-CoA + Acetyl-CoA => (S)-3-Hydroxy-3-methylglutaryl-CoA. Reaction R01978. No gene is listed for this step.
Step 3: (S)-3-Hydroxy-3-methylglutaryl-CoA => Acetoacetate + Acetyl-CoA. (S)-3-Hydroxy-3-methylglutaryl-CoA <=> Acetyl-CoA + Acetoacetate (R01360, EC 4.1.3.4). Catalysed by hydroxymethylglutaryl-CoA lyase: hmgL (LEN_3049).
Step 4: Acetoacetate <=> (R)-3-Hydroxybutanoate. (R)-3-Hydroxybutanoate + NAD+ <=> Acetoacetate + NADH + H+ (R01361, EC 1.1.1.30). Catalysed by 3-hydroxybutyrate dehydrogenase: bdhA (LEN_3668).
Step 5: From the product of step 3: Acetoacetate => Acetone. Reaction R01366. No gene is listed for this step.

Further reactions:
4-Aminobutanoate <=> Succinate semialdehyde. 4-Aminobutanoate + 2-Oxoglutarate <=> Succinate semialdehyde + L-Glutamate (R01648, EC 2.6.1.19). Catalysed by 4-aminobutyrate aminotransferase / (S)-3-amino-2-methylpropionate transaminase / 5-aminovalerate transaminase: LEN_0212.
Acetoacetate <=> Acetoacetyl-CoA. Succinyl-CoA + Acetoacetate <=> Succinate + Acetoacetyl-CoA (R00410, EC 2.8.3.5). Catalysed by 3-oxoacid CoA-transferase subunit A: LEN_0975; 3-oxoacid CoA-transferase subunit B: LEN_0976.
Succinate <=> Fumarate. Quinone + Succinate <=> Hydroquinone + Fumarate (R02164, EC 1.3.5.1). Catalysed by succinate dehydrogenase flavoprotein subunit: sdhA (LEN_1992); succinate dehydrogenase iron-sulfur subunit: sdhB (LEN_1993); succinate dehydrogenase cytochrome b subunit: sdhC (LEN_1990); succinate dehydrogenase membrane anchor subunit: sdhD (LEN_1991).
Pyruvate => (S)-2-Acetolactate. (S)-2-Acetolactate + CO2 <=> 2 Pyruvate (R00226, EC 2.2.1.6). Catalysed by acetolactate synthase I/II/III large subunit: LEN_3232, ilvB (LEN_4124); acetolactate synthase II small subunit: LEN_4125.
Crotonoyl-CoA => Butanoyl-CoA. Butanoyl-CoA + NAD+ <=> Crotonoyl-CoA + NADH + H+ (R01171, EC 1.3.1.44). Catalysed by enoyl-[acyl-carrier protein] reductase / trans-2-enoyl-CoA reductase (NAD+): fabI (LEN_4374).
Crotonoyl-CoA <=> (S)-3-Hydroxybutanoyl-CoA. (S)-3-Hydroxybutanoyl-CoA <=> Crotonoyl-CoA + H2O (R03026, EC 4.2.1.150, 4.2.1.17). Catalysed by short-chain-enoyl-CoA hydratase: LEN_1787; 3-hydroxyacyl-CoA dehydrogenase / enoyl-CoA hydratase / 3-hydroxybutyryl-CoA epimerase: LEN_3265.
(S)-3-Hydroxybutanoyl-CoA <=> Acetoacetyl-CoA. (S)-3-Hydroxybutanoyl-CoA + NAD+ <=> Acetoacetyl-CoA + NADH + H+ (R01975, EC 1.1.1.35). Catalysed by 3-hydroxyacyl-CoA dehydrogenase / enoyl-CoA hydratase / 3-hydroxybutyryl-CoA epimerase: LEN_3265; 3-hydroxyacyl-CoA dehydrogenase: LEN_2117.
(S)-3-Hydroxybutanoyl-CoA <=> (R)-3-Hydroxybutanoyl-CoA (R03276, EC 5.1.2.3). Catalysed by 3-hydroxyacyl-CoA dehydrogenase / enoyl-CoA hydratase / 3-hydroxybutyryl-CoA epimerase: LEN_3265.
(R)-3-Hydroxybutanoyl-CoA <=> Acetoacetyl-CoA. (R)-3-Hydroxybutanoyl-CoA + NADP+ <=> Acetoacetyl-CoA + NADPH + H+ (R01977, EC 1.1.1.36). Catalysed by acetoacetyl-CoA reductase: LEN_0496, LEN_3171, LEN_3173.
(R)-3-Hydroxybutanoyl-CoA <=> Poly-beta-hydroxybutyrate. n (R)-3-Hydroxybutanoyl-CoA <=> Poly-beta-hydroxybutyrate + n CoA (R04254, EC 2.3.1.304). Catalysed by poly[(R)-3-hydroxyalkanoate] polymerase subunit PhaC: phbC (LEN_2173); poly[(R)-3-hydroxyalkanoate] polymerase subunit PhaE: LEN_2172.
Poly-beta-hydroxybutyrate <=> (R)-3-((R)-3-Hydroxybutanoyloxy)butanoate. Poly-beta-hydroxybutyrate + H2O <=> Poly[(R)-3-hydroxybutanoate]x + (R)-3-((R)-3-Hydroxybutanoyloxy)butanoate (R05118, EC 3.1.1.75). Catalysed by poly(3-hydroxybutyrate) depolymerase: phaZ (LEN_3517).
(R)-3-((R)-3-Hydroxybutanoyloxy)butanoate <=> (R)-3-Hydroxybutanoate. (R)-3-((R)-3-Hydroxybutanoyloxy)butanoate + H2O <=> 2 (R)-3-Hydroxybutanoate (R00048, EC 3.1.1.22). Catalysed by hydroxybutyrate-dimer hydrolase: LEN_2170.

Compounds on the reference map, across all species:
Pyruvate; Acetyl-CoA; L-Glutamate; 2-Oxoglutarate; Succinate; Succinyl-CoA; Fumarate; Methanol; Butanoyl-CoA; Acetoacetate; Acetone; Succinate semialdehyde; Butanoic acid; Acetoacetyl-CoA; 4-Aminobutanoate; (S)-3-Hydroxy-3-methylglutaryl-CoA; (R)-Malate; Diacetyl; (R)-Acetoin; Crotonoyl-CoA; 4-Hydroxybutanoic acid; (R)-3-Hydroxybutanoate; (S)-3-Hydroxybutanoyl-CoA; Maleic acid; Butanal; (S)-Acetoin; Propan-2-ol; Vinylacetyl-CoA; Glutaconyl-1-CoA; Butanoylphosphate; 2-Hydroxyglutarate; (R,R)-Butane-2,3-diol; (S,S)-Butane-2,3-diol; 2-Hydroxyglutaryl-CoA; (R)-3-Hydroxybutanoyl-CoA; (R)-3-((R)-3-Hydroxybutanoyloxy)butanoate; (S)-2-Acetolactate; 1-Butanol; Poly-beta-hydroxybutyrate; 3-Butynoate; 3-Butyn-1-al; 3-Butyn-1-ol; 4-Hydroxybutyryl-CoA; Methyl acetate; meso-2,3-Butanediol; Propane; Butane

The pathway described above: Butanoate metabolism - Lysobacter enzymogenes M497-1
KEGG pathway lem00650
Class: Metabolism > Carbohydrate metabolism

Related pathways:
Glycolysis / Gluconeogenesis; Citrate cycle (TCA cycle); Alanine, aspartate and glutamate metabolism; Arginine and proline metabolism; Pyruvate metabolism; Vitamin B6 metabolism
